Glyoxylate cycle in Ensifer oleiphilus

Class: Carbohydrate metabolism. Proteins placed by automatic annotation (unreviewed entries).

Sub-pathway: (S)-malate from isocitrate
Step 2 of 2: malate synthase (EC 2.3.3.9). Genes: glcB (HT585_30625, A0A7Y6QCS4)
  glyoxylate + acetyl-CoA + H2O = (S)-malate + CoA + H(+) [RHEA:18181]
